# Tryptophan metabolism - Allocoprococcus comes
KEGG pathway ccom00380
Organism: Allocoprococcus comes (Prokaryotes > Bacteria > Clostridia > Allocoprococcus)
Derived from the reference map by orthology, which does not show that the pathway is active here.
Class: Metabolism > Amino acid metabolism

Reactions:
- Indole-3-acetaldehyde => Indole-3-acetate. Indole-3-acetaldehyde + NAD+ + H2O <=> Indole-3-acetate + NADH + H+ (R02678, EC 1.2.1.3). Catalysed by aldehyde dehydrogenase (NAD+): I6K69_03355.
- 2-Oxoadipate => Glutaryl-CoA. 2-Oxoadipate + CoA + NAD+ <=> Glutaryl-CoA + CO2 + NADH + H+ (R01933, EC 1.2.1.-). Catalysed by dihydrolipoyl dehydrogenase: lpdA (I6K69_14255).
- Acetoacetyl-CoA => Acetyl-CoA. 2 Acetyl-CoA <=> CoA + Acetoacetyl-CoA (R00238, EC 2.3.1.9). Catalysed by acetyl-CoA C-acetyltransferase: I6K69_14485, I6K69_14500.
- 5-Hydroxyindoleacetaldehyde => 5-Hydroxyindoleacetate. 5-Hydroxyindoleacetaldehyde + NAD+ + H2O <=> 5-Hydroxyindoleacetate + H+ + NADH (R04903, EC 1.2.1.3). Catalysed by aldehyde dehydrogenase (NAD+): I6K69_03355.
